Gut microbiome atlas model msp_0749: Pantothenate and CoA biosynthesis
Organism: unclassified Sutterella (metagenomic species pangenome msp_0749)
11 reactions.
The model file names no subsystems; reactions are grouped by the subsystem or pathway that their identifiers have in BiGG, VMH, KEGG or MetaCyc, so a group may be only a fragment of its pathway.

- 2 Pyruvate + H+ → CO2 + ALCTT in the cytosol. 2-Acetolactate pyruvate-lyase (carboxylating) (EC 2.2.1.6, 4.1.3.18), no gene assigned.
- 2,3-Dihydroxy-isovalerate → H2O + 3-Methyl-2-oxobutanoate in the cytosol. 2,3-Dihydroxy-3-methylbutanoate hydro-lyase (EC 4.2.1.9), no gene assigned.
- ATP + Pantetheine → ADP + Phosphopantetheine in the cytosol. ATP:pantothenate 4'-phosphotransferase (EC 2.7.1.33, 2.7.1.34), no gene assigned.
- ATP + Phosphopantetheine ⇌ PPi + Dephospho-CoA in the cytosol. ATP:pantetheine-4'-phosphate adenylyltransferase (EC 2.7.7.3), no gene assigned.
- ATP + Dephospho-CoA → ADP + CoA in the cytosol. ATP:dephospho-CoA 3'-phosphotransferase (EC 2.7.1.24), no gene assigned.
- H2O + Dephospho-CoA → AMP + Phosphopantetheine in the cytosol. Dephospho-CoA nucleotidohydrolase (EC 3.6.1.9), no gene assigned.
- ATP + N-Pantothenoylcysteine ⇌ ADP + (R)-4'-Phosphopantothenoyl-L-cysteine in the cytosol. ATP:pantothenate 4'-phosphotransferase (EC 2.7.1.33), no gene assigned.
- H+ + (R)-4'-Phosphopantothenoyl-L-cysteine → CO2 + Phosphopantetheine in the cytosol. N-[(R)-4'-Phosphopantothenoyl]-L-cysteine carboxy-lyase (EC 4.1.1.36), no gene assigned.
- CoA + apo-ACP → Adenosine 3-5-bisphosphate + ACP in the cytosol. CoA:apo-[acyl-carrier-protein] pantetheinephosphotransferase (EC 2.7.8.7), no gene assigned.
- ATP + PAN → ADP + 4-phosphopantothenate in the cytosol. ATP:pantothenate 4'-phosphotransferase (EC 2.7.1.33), no gene assigned.
- CTP + L-Cysteine + 4-phosphopantothenate → PPi + CMP + (R)-4'-Phosphopantothenoyl-L-cysteine in the cytosol. phosphopantothenate-cysteine ligase (EC 6.3.2.5), no gene assigned.